GMP biosynthesis in Microlunatus flavus

Class: Purine metabolism. Proteins placed by automatic annotation (unreviewed entries).

Sub-pathway: GMP from XMP (L-Gln route)
Step 1 of 1: GMP synthase (glutamine-hydrolyzing) (EC 6.3.5.2). Genes: guaA (SAMN05421756_11047, A0A1H9MC97)
  XMP + L-glutamine + ATP + H2O = GMP + L-glutamate + AMP + diphosphate + 2 H(+) [RHEA:11680]
